Organism: Liberibacter crescens BT-1. Proteins placed by automatic annotation (unreviewed entries).

Sub-pathway: L-serine from 3-phospho-D-glycerate
Step 1 of 3: phosphoglycerate dehydrogenase (EC 1.1.1.95). Genes: B488_08540 (L0EWT5)
  (2R)-3-phosphoglycerate + NAD(+) = 3-phosphooxypyruvate + NADH + H(+) [RHEA:12641]
Step 2 of 3: phosphoserine transaminase (EC 2.6.1.52). Genes: B488_08550 (L0EV55)
  O-phospho-L-serine + 2-oxoglutarate = 3-phosphooxypyruvate + L-glutamate [RHEA:14329]
  4-(phosphooxy)-L-threonine + 2-oxoglutarate = (R)-3-hydroxy-2-oxo-4-phosphooxybutanoate + L-glutamate [RHEA:16573]
Step 3 of 3: phosphoserine phosphatase (EC 3.1.3.3). Genes: B488_06380 (L0EUW6)
  O-phospho-L-serine + H2O = L-serine + phosphate [RHEA:21208]
  O-phospho-D-serine + H2O = D-serine + phosphate [RHEA:24873]

Pathway: L-serine biosynthesis (amino-acid biosynthesis) in Liberibacter crescens BT-1.
